tetradecanoate biosynthesis (mitochondria) in Pleurocladia lacustris
Subsystem of phaeogem Pleurocladia lacustris, a genome-scale metabolic model of Pleurocladia lacustris. It holds 25 reactions and 46 genes.

reaction | equation | compartment | EC | gene rule | PMID
RXN-9514: acetoacetyl-[acyl-carrier protein] reductase | an acetoacetyl-[acp] + NADPH + H+ => a (3R)-3-hydroxybutanoyl-[acp] + NADP+ | cytosol | - | (P_lacustris_contig1567_3716_1) or (P_lacustris_contig221_6568_1) or (P_lacustris_contig1603_3922_1) or (P_lacustris_contig291_8398_1) or (P_lacustris_contig869_15161_1) or (P_lacustris_contig96_15950_1) or (P_lacustris_contig175_4643_1) or (P_lacustris_contig175_4642_1) or (P_lacustris_contig196_5531_1) or (P_lacustris_contig206_5990_1) or (P_lacustris_contig175_4642_1 and P_lacustris_contig175_4643_1) or (P_lacustris_contig1603_3922_1 and P_lacustris_contig53_11693_1) | -
4.2.1.58-RXN: (3R)-3-hydroxybutanoyl-[acyl-carrier-protein] hydratase | a (3R)-3-hydroxybutanoyl-[acp] => H2O + a (2E)-but-2-enoyl-[acp] | cytosol | - | (predicted_S_latissima_F_contig394_11017_1_vs_P-lacustris_contig366) or (predicted_Ecto_sp9_F_contig2858_7908_1_vs_P-lacustris_contig366) or (predicted_Ecto_sp6_S_contig16_4422_1_vs_P-lacustris_contig366) or (predicted_Ecto_sp2_M_contig587_12598_1_vs_P-lacustris_contig366) or (predicted_Ecto_sp13_S_contig3262_11029_1_vs_P-lacustris_contig366) or (predicted_F_serratus_M_contig326_10484_1_vs_P-lacustris_contig366) or (predicted_Ecto_sp1_M_contig1540_3030_1_vs_P-lacustris_contig366) or (predicted_E_fasciculatus_M_contig39_11955_1_vs_P-lacustris_contig366) or (predicted_EsuBft501_10_vs_P-lacustris_contig366) or (predicted_gene_172783_vs_P-lacustris_contig366) or (predicted_A_nodosum_M_contig69_70_1_vs_P-lacustris_contig366) or (predicted_D_dudresnayi_contig2173_9308_1_vs_P-lacustris_contig366) or (predicted_Ecto_sp3_F_contig2813_8382_1_vs_P-lacustris_contig366) or (predicted_P_littoralis_Contig116_20_1_vs_P-lacustris_contig366) or (predicted_Ecto_sp5_F_contig3671_9235_1_vs_P-lacustris_contig366) or (predicted_H_paniculata_contig8360_16377_1_vs_P-lacustris_contig366) or (predicted_E_crouaniorum_2c_M_contig34_10417_1_vs_P-lacustris_contig366) or (predicted_S_fusiforme_g2674_t1_vs_P-lacustris_contig366) or (predicted_S_ischiensis_contig25_7880_1_vs_P-lacustris_contig366) or (predicted_C_okamuranus_09342_vs_P-lacustris_contig366) or (predicted_Ec_06_001380_1_vs_P-lacustris_contig366) or (predicted_C_tenellus_contig148_3_1_vs_P-lacustris_contig366) or (predicted_C_linearis_contig114_1592_1_vs_P-lacustris_contig366) or (predicted_M_clavaeformis_F_contig3994_12429_1_vs_P-lacustris_contig366) or (predicted_D_dichotoma_M_contig1250_1968_1_vs_P-lacustris_contig366) | -
RXN-9515: crotonyl-[acyl-carrier protein] reductase (NADP) | a (2E)-but-2-enoyl-[acp] + NADPH + H+ => a butanoyl-[acp] + NADP+ | cytosol | - | (P_lacustris_contig506_11404_1) or (P_lacustris_contig561_12063_1) | -
RXN-9648: 3-oxoacyl-[acyl-carrier-protein] synthase | a butanoyl-[acp] + malonyl-CoA + H+ => CO2 + CoA + a 3-oxohexanoyl-[acp] | cytosol | - | (P_lacustris_contig9_15473_1) or (P_lacustris_contig285_8286_1) or (P_lacustris_contig927_15696_1) or (P_lacustris_contig38_9719_1) or (P_lacustris_contig1183_1393_1) | -
RXN-9518: 3-hydroxyhexanoyl-[acyl-carrier protein] reductase | a 3-oxohexanoyl-[acp] + NADPH + H+ => a (3R)-3-hydroxyhexanoyl-[acp] + NADP+ | cytosol | - | (P_lacustris_contig1603_3922_1 and P_lacustris_contig53_11693_1) or (P_lacustris_contig221_6568_1) or (P_lacustris_contig291_8398_1) or (P_lacustris_contig1567_3716_1) or (P_lacustris_contig175_4643_1) or (P_lacustris_contig1603_3922_1) or (P_lacustris_contig175_4642_1) or (P_lacustris_contig869_15161_1) or (P_lacustris_contig96_15950_1) or (P_lacustris_contig196_5531_1) or (P_lacustris_contig206_5990_1) or (P_lacustris_contig175_4642_1 and P_lacustris_contig175_4643_1) | -
RXN-9520: (3R)-3-Hydroxybutanoyl-[acyl-carrier-protein] hydro-lyase | a (3R)-3-hydroxyhexanoyl-[acp] => a (2E)-hex-2-enoyl-[acp] + H2O | cytosol | - | (predicted_S_latissima_F_contig394_11017_1_vs_P-lacustris_contig366) or (predicted_Ecto_sp9_F_contig2858_7908_1_vs_P-lacustris_contig366) or (predicted_Ecto_sp6_S_contig16_4422_1_vs_P-lacustris_contig366) or (predicted_Ecto_sp2_M_contig587_12598_1_vs_P-lacustris_contig366) or (predicted_Ecto_sp13_S_contig3262_11029_1_vs_P-lacustris_contig366) or (predicted_F_serratus_M_contig326_10484_1_vs_P-lacustris_contig366) or (predicted_Ecto_sp1_M_contig1540_3030_1_vs_P-lacustris_contig366) or (predicted_E_fasciculatus_M_contig39_11955_1_vs_P-lacustris_contig366) or (predicted_EsuBft501_10_vs_P-lacustris_contig366) or (predicted_gene_172783_vs_P-lacustris_contig366) or (predicted_A_nodosum_M_contig69_70_1_vs_P-lacustris_contig366) or (predicted_D_dudresnayi_contig2173_9308_1_vs_P-lacustris_contig366) or (predicted_Ecto_sp3_F_contig2813_8382_1_vs_P-lacustris_contig366) or (predicted_P_littoralis_Contig116_20_1_vs_P-lacustris_contig366) or (predicted_Ecto_sp5_F_contig3671_9235_1_vs_P-lacustris_contig366) or (predicted_H_paniculata_contig8360_16377_1_vs_P-lacustris_contig366) or (predicted_E_crouaniorum_2c_M_contig34_10417_1_vs_P-lacustris_contig366) or (predicted_S_fusiforme_g2674_t1_vs_P-lacustris_contig366) or (predicted_S_ischiensis_contig25_7880_1_vs_P-lacustris_contig366) or (predicted_C_okamuranus_09342_vs_P-lacustris_contig366) or (predicted_Ec_06_001380_1_vs_P-lacustris_contig366) or (predicted_C_tenellus_contig148_3_1_vs_P-lacustris_contig366) or (predicted_C_linearis_contig114_1592_1_vs_P-lacustris_contig366) or (predicted_M_clavaeformis_F_contig3994_12429_1_vs_P-lacustris_contig366) or (predicted_D_dichotoma_M_contig1250_1968_1_vs_P-lacustris_contig366) | -
RXN-9521: trans hex-2-enoyl-[acp] reductase | a (2E)-hex-2-enoyl-[acp] + NADPH + H+ => a hexanoyl-[acp] + NADP+ | cytosol | - | (P_lacustris_contig506_11404_1) or (P_lacustris_contig561_12063_1) | -
RXN-9650: 3-oxoacyl-[acyl-carrier-protein] synthase | a hexanoyl-[acp] + malonyl-CoA + H+ => a 3-oxooctanoyl-[acp] + CO2 + CoA | cytosol | - | (P_lacustris_contig9_15473_1) or (P_lacustris_contig285_8286_1) or (P_lacustris_contig927_15696_1) or (P_lacustris_contig38_9719_1) or (P_lacustris_contig1183_1393_1) | -
RXN-9524: 3-oxo-octanoyl-[acyl-carrier protein] reductase | a 3-oxooctanoyl-[acp] + NADPH + H+ => a (3R)-3-hydroxyoctanoyl-[acp] + NADP+ | cytosol | - | (P_lacustris_contig1603_3922_1 and P_lacustris_contig53_11693_1) or (P_lacustris_contig221_6568_1) or (P_lacustris_contig291_8398_1) or (P_lacustris_contig1567_3716_1) or (P_lacustris_contig1603_3922_1) or (P_lacustris_contig175_4643_1) or (P_lacustris_contig175_4642_1) or (P_lacustris_contig196_5531_1) or (P_lacustris_contig206_5990_1) or (P_lacustris_contig175_4642_1 and P_lacustris_contig175_4643_1) or (P_lacustris_contig869_15161_1) or (P_lacustris_contig96_15950_1) | -
4.2.1.59-RXN: (3R)-3-hydroxyoctanoyl-[acyl-carrier protein] hydro-lyase (oct-2-enoyl-[acyl-carrier protein]-forming) | a (3R)-3-hydroxyoctanoyl-[acp] => a (2E)-oct-2-enoyl-[acp] + H2O | cytosol | - | (predicted_S_latissima_F_contig394_11017_1_vs_P-lacustris_contig366) or (predicted_Ecto_sp9_F_contig2858_7908_1_vs_P-lacustris_contig366) or (predicted_Ecto_sp6_S_contig16_4422_1_vs_P-lacustris_contig366) or (predicted_Ecto_sp2_M_contig587_12598_1_vs_P-lacustris_contig366) or (predicted_Ecto_sp13_S_contig3262_11029_1_vs_P-lacustris_contig366) or (predicted_F_serratus_M_contig326_10484_1_vs_P-lacustris_contig366) or (predicted_Ecto_sp1_M_contig1540_3030_1_vs_P-lacustris_contig366) or (predicted_E_fasciculatus_M_contig39_11955_1_vs_P-lacustris_contig366) or (predicted_EsuBft501_10_vs_P-lacustris_contig366) or (predicted_gene_172783_vs_P-lacustris_contig366) or (predicted_A_nodosum_M_contig69_70_1_vs_P-lacustris_contig366) or (predicted_D_dudresnayi_contig2173_9308_1_vs_P-lacustris_contig366) or (predicted_Ecto_sp3_F_contig2813_8382_1_vs_P-lacustris_contig366) or (predicted_P_littoralis_Contig116_20_1_vs_P-lacustris_contig366) or (predicted_Ecto_sp5_F_contig3671_9235_1_vs_P-lacustris_contig366) or (predicted_H_paniculata_contig8360_16377_1_vs_P-lacustris_contig366) or (predicted_E_crouaniorum_2c_M_contig34_10417_1_vs_P-lacustris_contig366) or (predicted_S_fusiforme_g2674_t1_vs_P-lacustris_contig366) or (predicted_S_ischiensis_contig25_7880_1_vs_P-lacustris_contig366) or (predicted_C_okamuranus_09342_vs_P-lacustris_contig366) or (predicted_Ec_06_001380_1_vs_P-lacustris_contig366) or (predicted_C_tenellus_contig148_3_1_vs_P-lacustris_contig366) or (predicted_C_linearis_contig114_1592_1_vs_P-lacustris_contig366) or (predicted_M_clavaeformis_F_contig3994_12429_1_vs_P-lacustris_contig366) or (predicted_D_dichotoma_M_contig1250_1968_1_vs_P-lacustris_contig366) | -
RXN-9526: trans oct-2-enoyl-[acyl-carrier protein] reductase | a (2E)-oct-2-enoyl-[acp] + NADPH + H+ => an octanoyl-[acp] + NADP+ | cytosol | - | (P_lacustris_contig506_11404_1) or (P_lacustris_contig561_12063_1) | -
RXN-9651: 3-oxoacyl-[acyl-carrier-protein] synthase | an octanoyl-[acp] + malonyl-CoA + H+ => a 3-oxodecanoyl-[acp] + CO2 + CoA | cytosol | - | (P_lacustris_contig9_15473_1) or (P_lacustris_contig285_8286_1) or (P_lacustris_contig927_15696_1) or (P_lacustris_contig38_9719_1) or (P_lacustris_contig1183_1393_1) | -
RXN-9528: 3-oxo-decanoyl-[acyl-carrier protein] reductase | a 3-oxodecanoyl-[acp] + NADPH + H+ => a (3R)-3-hydroxydecanoyl-[acp] + NADP+ | cytosol | - | (P_lacustris_contig1567_3716_1) or (P_lacustris_contig291_8398_1) or (P_lacustris_contig1603_3922_1) or (P_lacustris_contig221_6568_1) or (P_lacustris_contig175_4643_1) or (P_lacustris_contig175_4642_1) or (P_lacustris_contig869_15161_1) or (P_lacustris_contig96_15950_1) or (P_lacustris_contig196_5531_1) or (P_lacustris_contig206_5990_1) or (P_lacustris_contig175_4642_1 and P_lacustris_contig175_4643_1) or (P_lacustris_contig1603_3922_1 and P_lacustris_contig53_11693_1) | -
RXN-9655: (3R)-3-hydroxydecanoyl-[acyl-carrier protein] hydro-lyase | a (3R)-3-hydroxydecanoyl-[acp] => a (2E)-dec-2-enoyl-[acp] + H2O | cytosol | - | (predicted_S_latissima_F_contig394_11017_1_vs_P-lacustris_contig366) or (predicted_Ecto_sp9_F_contig2858_7908_1_vs_P-lacustris_contig366) or (predicted_Ecto_sp6_S_contig16_4422_1_vs_P-lacustris_contig366) or (predicted_Ecto_sp2_M_contig587_12598_1_vs_P-lacustris_contig366) or (predicted_Ecto_sp13_S_contig3262_11029_1_vs_P-lacustris_contig366) or (predicted_F_serratus_M_contig326_10484_1_vs_P-lacustris_contig366) or (predicted_Ecto_sp1_M_contig1540_3030_1_vs_P-lacustris_contig366) or (predicted_E_fasciculatus_M_contig39_11955_1_vs_P-lacustris_contig366) or (predicted_EsuBft501_10_vs_P-lacustris_contig366) or (predicted_gene_172783_vs_P-lacustris_contig366) or (predicted_A_nodosum_M_contig69_70_1_vs_P-lacustris_contig366) or (predicted_D_dudresnayi_contig2173_9308_1_vs_P-lacustris_contig366) or (predicted_Ecto_sp3_F_contig2813_8382_1_vs_P-lacustris_contig366) or (predicted_P_littoralis_Contig116_20_1_vs_P-lacustris_contig366) or (predicted_Ecto_sp5_F_contig3671_9235_1_vs_P-lacustris_contig366) or (predicted_H_paniculata_contig8360_16377_1_vs_P-lacustris_contig366) or (predicted_E_crouaniorum_2c_M_contig34_10417_1_vs_P-lacustris_contig366) or (predicted_S_fusiforme_g2674_t1_vs_P-lacustris_contig366) or (predicted_S_ischiensis_contig25_7880_1_vs_P-lacustris_contig366) or (predicted_C_okamuranus_09342_vs_P-lacustris_contig366) or (predicted_Ec_06_001380_1_vs_P-lacustris_contig366) or (predicted_C_tenellus_contig148_3_1_vs_P-lacustris_contig366) or (predicted_C_linearis_contig114_1592_1_vs_P-lacustris_contig366) or (predicted_M_clavaeformis_F_contig3994_12429_1_vs_P-lacustris_contig366) or (predicted_D_dichotoma_M_contig1250_1968_1_vs_P-lacustris_contig366) | -
RXN-9530: trans-Δ2-decenoyl-[acp]reductase | a (2E)-dec-2-enoyl-[acp] + NADPH + H+ => a decanoyl-[acp] + NADP+ | cytosol | - | (P_lacustris_contig506_11404_1) or (P_lacustris_contig561_12063_1) | -
RXN-9652: 3-oxoacyl-[acyl-carrier-protein] synthase | a decanoyl-[acp] + malonyl-CoA + H+ => a 3-oxododecanoyl-[acp] + CO2 + CoA | cytosol | - | (P_lacustris_contig38_9719_1) or (P_lacustris_contig285_8286_1) or (P_lacustris_contig1183_1393_1) or (P_lacustris_contig9_15473_1) or (P_lacustris_contig927_15696_1) | -
RXN-9532: 3-oxo-dodecanoyl-[acyl-carrier protein] reductase | a 3-oxododecanoyl-[acp] + NADPH + H+ => a (3R)-3-hydroxydodecanoyl-[acp] + NADP+ | cytosol | - | (P_lacustris_contig175_4643_1) or (P_lacustris_contig1603_3922_1) or (P_lacustris_contig1567_3716_1) or (P_lacustris_contig291_8398_1) or (P_lacustris_contig221_6568_1) or (P_lacustris_contig869_15161_1) or (P_lacustris_contig96_15950_1) or (P_lacustris_contig175_4642_1) or (P_lacustris_contig196_5531_1) or (P_lacustris_contig206_5990_1) or (P_lacustris_contig175_4642_1 and P_lacustris_contig175_4643_1) or (P_lacustris_contig1603_3922_1 and P_lacustris_contig53_11693_1) | -
RXN-9533: (3R)-3-Hydroxybutanoyl-[acyl-carrier-protein] hydro-lyase | a (3R)-3-hydroxydodecanoyl-[acp] => a (2E)-dodec-2-enoyl-[acp] + H2O | cytosol | - | (predicted_S_latissima_F_contig394_11017_1_vs_P-lacustris_contig366) or (predicted_Ecto_sp9_F_contig2858_7908_1_vs_P-lacustris_contig366) or (predicted_Ecto_sp6_S_contig16_4422_1_vs_P-lacustris_contig366) or (predicted_Ecto_sp2_M_contig587_12598_1_vs_P-lacustris_contig366) or (predicted_Ecto_sp13_S_contig3262_11029_1_vs_P-lacustris_contig366) or (predicted_F_serratus_M_contig326_10484_1_vs_P-lacustris_contig366) or (predicted_Ecto_sp1_M_contig1540_3030_1_vs_P-lacustris_contig366) or (predicted_E_fasciculatus_M_contig39_11955_1_vs_P-lacustris_contig366) or (predicted_EsuBft501_10_vs_P-lacustris_contig366) or (predicted_gene_172783_vs_P-lacustris_contig366) or (predicted_A_nodosum_M_contig69_70_1_vs_P-lacustris_contig366) or (predicted_D_dudresnayi_contig2173_9308_1_vs_P-lacustris_contig366) or (predicted_Ecto_sp3_F_contig2813_8382_1_vs_P-lacustris_contig366) or (predicted_P_littoralis_Contig116_20_1_vs_P-lacustris_contig366) or (predicted_Ecto_sp5_F_contig3671_9235_1_vs_P-lacustris_contig366) or (predicted_H_paniculata_contig8360_16377_1_vs_P-lacustris_contig366) or (predicted_E_crouaniorum_2c_M_contig34_10417_1_vs_P-lacustris_contig366) or (predicted_S_fusiforme_g2674_t1_vs_P-lacustris_contig366) or (predicted_S_ischiensis_contig25_7880_1_vs_P-lacustris_contig366) or (predicted_C_okamuranus_09342_vs_P-lacustris_contig366) or (predicted_Ec_06_001380_1_vs_P-lacustris_contig366) or (predicted_C_tenellus_contig148_3_1_vs_P-lacustris_contig366) or (predicted_C_linearis_contig114_1592_1_vs_P-lacustris_contig366) or (predicted_M_clavaeformis_F_contig3994_12429_1_vs_P-lacustris_contig366) or (predicted_D_dichotoma_M_contig1250_1968_1_vs_P-lacustris_contig366) | -
RXN-9534: trans dodec-2-enoyl-[acyl-carrier protein] reductase | a (2E)-dodec-2-enoyl-[acp] + NADPH + H+ => a dodecanoyl-[acp] + NADP+ | cytosol | - | (P_lacustris_contig506_11404_1) or (P_lacustris_contig561_12063_1) | -
3.1.2.21-RXN: Dodecanoyl-[acyl-carrier-protein] hydrolase | a dodecanoyl-[acp] + H2O => a soluble [acyl-carrier protein] + laurate + H+ | cytosol | - | (P_lacustris_contig32_8827_1) or (P_lacustris_contig128_2024_1) or (P_lacustris_contig118_1355_1) or (P_lacustris_contig128_2024_1 and P_lacustris_contig118_1355_1) | -
RXN-9653: 3-oxoacyl-[acyl-carrier-protein] synthase | a dodecanoyl-[acp] + malonyl-CoA + H+ => a 3-oxotetradecanoyl-[acp] + CO2 + CoA | cytosol | - | (P_lacustris_contig9_15473_1) or (P_lacustris_contig285_8286_1) or (P_lacustris_contig927_15696_1) or (P_lacustris_contig38_9719_1) or (P_lacustris_contig1183_1393_1) | -
RXN-9536: 3-oxo-meristoyl-[acyl-carrier protein] reductase | a 3-oxotetradecanoyl-[acp] + NADPH + H+ => a (3R)-3-hydroxytetradecanoyl-[acp] + NADP+ | cytosol | - | (P_lacustris_contig221_6568_1) or (P_lacustris_contig291_8398_1) or (P_lacustris_contig1603_3922_1) or (P_lacustris_contig175_4642_1) or (P_lacustris_contig1567_3716_1) or (P_lacustris_contig196_5531_1) or (P_lacustris_contig206_5990_1) or (P_lacustris_contig175_4642_1 and P_lacustris_contig175_4643_1) or (P_lacustris_contig175_4643_1) or (P_lacustris_contig1603_3922_1 and P_lacustris_contig53_11693_1) or (P_lacustris_contig869_15161_1) or (P_lacustris_contig96_15950_1) | -
RXN-9537: (3R)-3-Hydroxypalmitoyl-[acyl-carrier-protein] hydro-lyase | a (3R)-3-hydroxytetradecanoyl-[acp] => a (2E)-tetradec-2-enoyl-[acp] + H2O | cytosol | - | (predicted_S_latissima_F_contig394_11017_1_vs_P-lacustris_contig366) or (predicted_Ecto_sp9_F_contig2858_7908_1_vs_P-lacustris_contig366) or (predicted_Ecto_sp6_S_contig16_4422_1_vs_P-lacustris_contig366) or (predicted_Ecto_sp2_M_contig587_12598_1_vs_P-lacustris_contig366) or (predicted_Ecto_sp13_S_contig3262_11029_1_vs_P-lacustris_contig366) or (predicted_F_serratus_M_contig326_10484_1_vs_P-lacustris_contig366) or (predicted_Ecto_sp1_M_contig1540_3030_1_vs_P-lacustris_contig366) or (predicted_E_fasciculatus_M_contig39_11955_1_vs_P-lacustris_contig366) or (predicted_EsuBft501_10_vs_P-lacustris_contig366) or (predicted_gene_172783_vs_P-lacustris_contig366) or (predicted_A_nodosum_M_contig69_70_1_vs_P-lacustris_contig366) or (predicted_D_dudresnayi_contig2173_9308_1_vs_P-lacustris_contig366) or (predicted_Ecto_sp3_F_contig2813_8382_1_vs_P-lacustris_contig366) or (predicted_P_littoralis_Contig116_20_1_vs_P-lacustris_contig366) or (predicted_Ecto_sp5_F_contig3671_9235_1_vs_P-lacustris_contig366) or (predicted_H_paniculata_contig8360_16377_1_vs_P-lacustris_contig366) or (predicted_E_crouaniorum_2c_M_contig34_10417_1_vs_P-lacustris_contig366) or (predicted_S_fusiforme_g2674_t1_vs_P-lacustris_contig366) or (predicted_S_ischiensis_contig25_7880_1_vs_P-lacustris_contig366) or (predicted_C_okamuranus_09342_vs_P-lacustris_contig366) or (predicted_Ec_06_001380_1_vs_P-lacustris_contig366) or (predicted_C_tenellus_contig148_3_1_vs_P-lacustris_contig366) or (predicted_C_linearis_contig114_1592_1_vs_P-lacustris_contig366) or (predicted_M_clavaeformis_F_contig3994_12429_1_vs_P-lacustris_contig366) or (predicted_D_dichotoma_M_contig1250_1968_1_vs_P-lacustris_contig366) | -
RXN-9538: trans tetradec-2-enoyl-[acyl-carrier-protein] reductase | a (2E)-tetradec-2-enoyl-[acp] + NADPH + H+ => a myristoyl-[acp] + NADP+ | cytosol | - | (P_lacustris_contig506_11404_1) or (P_lacustris_contig561_12063_1) | -
RXN-10727: myristoyl-ACP hydrolase activity | a myristoyl-[acp] + H2O => a soluble [acyl-carrier protein] + tetradecanoate + H+ | cytosol | - | (P_lacustris_contig32_8827_1) or (P_lacustris_contig128_2024_1) or (P_lacustris_contig118_1355_1) or (P_lacustris_contig128_2024_1 and P_lacustris_contig118_1355_1) | -